Flavobacterium_frigidarium_A8_bc54_testmultiplegenomes (TheMEMOLab/SalmonMicrobialGenomeAtlas_SMGA): Cell wall biosynthesis
Organism: Flavobacterium frigidarium
33 reactions and 24 genes.

1. N-Acetyl-D-glucosamine(anhydrous)N-Acetylmuramyl-tripeptide amidase (AGM3PA)
   N-Acetyl-D-glucosamine(anhydrous)N-Acetylmuramyl-tripeptide + H2O => L-alanine-D-glutamate-meso-2,6-diaminoheptanedioate + N-Acetyl-D-glucosamine(anhydrous)N-Acetylmuramic acid  (cytosol)
   Genes: Flavobacterium_frigidarium_A8_bc54__testmultiplegenomes.RAST.CDS.2211 or Flavobacterium_frigidarium_A8_bc54__testmultiplegenomes.RAST.CDS.2560 or Flavobacterium_frigidarium_A8_bc54__testmultiplegenomes.RAST.CDS.2561

2. L-alanyl-gamma-glutamate epimerase (ALAGLUE), EC 5.1.1.20
   L-alanine-D-glutamate <=> L-alanine-L-glutamate  (cytosol)
   Genes: Flavobacterium_frigidarium_A8_bc54__testmultiplegenomes.RAST.CDS.4414

3. anhydrous-N-Acetylmuramyl-tripeptide amidase (AM3PA)
   1,6-anhydrous-N-Acetylmuramyl-tripeptide + H2O => L-alanine-D-glutamate-meso-2,6-diaminoheptanedioate + 1,6-anhydrous-N-Acetylmuramate  (cytosol)
   Genes: Flavobacterium_frigidarium_A8_bc54__testmultiplegenomes.RAST.CDS.2561 or Flavobacterium_frigidarium_A8_bc54__testmultiplegenomes.RAST.CDS.2560 or Flavobacterium_frigidarium_A8_bc54__testmultiplegenomes.RAST.CDS.2211

4. 1,6-anhydrous-N-Acetylmuramate kinase (ANHMK)
   1,6-anhydrous-N-Acetylmuramate + ATP + H2O => N-acetylmuramate 6-phosphate + ADP + H+  (cytosol)
   Genes: Flavobacterium_frigidarium_A8_bc54__testmultiplegenomes.RAST.CDS.1635

5. N-acetylmuramate 6-phosphate hydrolase (ACM6PH), EC 4.2.1.126
   N-acetylmuramate 6-phosphate + H2O => N-acetyl-D-glucosamine 6-phosphate(2-) + D-lactate  (cytosol)
   Genes: Flavobacterium_frigidarium_A8_bc54__testmultiplegenomes.RAST.CDS.2230

6. anhydrous-N-Acetylmuramyl-tetrapeptide amidase (AM4PA)
   1,6-anhydrous-N-Acetylmuramyl-tetrapeptide + H2O => L-alanine-D-glutamate-meso-2,6-diaminoheptanedioate-D-alanine + 1,6-anhydrous-N-Acetylmuramate  (cytosol)
   Genes: Flavobacterium_frigidarium_A8_bc54__testmultiplegenomes.RAST.CDS.2561 or Flavobacterium_frigidarium_A8_bc54__testmultiplegenomes.RAST.CDS.2211 or Flavobacterium_frigidarium_A8_bc54__testmultiplegenomes.RAST.CDS.2560

7. glucosamine-1-phosphate N-acetyltransferase (G1PACT), EC 2.3.1.157, 2.3.1.4
   Acetyl-CoA + D-Glucosamine 1-phosphate => N-Acetyl-D-glucosamine 1-phosphate + CoA + H+  (cytosol)

8. murein D,D-carboxypeptidase (murein5px4p) (periplasm) (MDDCP1)
   H2O + two disacharide linked murein units, pentapeptide crosslinked tetrapeptide (A2pm->D-ala) (middle of chain) <=> D-alanine + two disacharide linked murein units, tetrapeptide corsslinked tetrapeptide (A2pm->D-ala) (middle of chain)  (cytosol)
   Genes: Flavobacterium_frigidarium_A8_bc54__testmultiplegenomes.RAST.CDS.3006

9. murein D,D-carboxypeptidase (murein5p4p) (periplasm) (MDDCP4)
   H2O + two linked disacharide pentapeptide and tetrapeptide murein units (uncrosslinked, middle of chain) <=> D-alanine + two linked disacharide tetrapeptide murein units (uncrosslinked, middle of chain)  (cytosol)
   Genes: Flavobacterium_frigidarium_A8_bc54__testmultiplegenomes.RAST.CDS.3006

10. murein D,D-endopeptidase (murein4px4px4p) (periplasm) (MDDEP4)
   H2O + three disacharide linked murein units (tetrapeptide crosslinked tetrapeptide (A2pm->D-ala) & tetrapeptide corsslinked tetrapepti... <Preview truncated at 128 characters> <=> three disacharide linked murein units (tetrapeptide crosslinked tetrapeptide (A2pm->D-ala), one uncrosslinked tetrapaptide) (mid... <Preview truncated at 128 characters>  (cytosol)
   Genes: Flavobacterium_frigidarium_A8_bc54__testmultiplegenomes.RAST.CDS.3006

11. phosphoglucosamine mutase (PGAMT), EC 5.4.2.10
   D-Glucosamine 1-phosphate <=> D-Glucosamine 6-phosphate  (cytosol)
   Genes: Flavobacterium_frigidarium_A8_bc54__testmultiplegenomes.RAST.CDS.2858

12. Polyglycerol-phosphate alpha-glucosyltransferase (PGPGT)
   Prenol-45n teichoic acid + 45 UDPglucose <=> 45 H+ + Prenol-45n teichoic acid-glucose substituted + 45 UDP  (cytosol)
   Genes: Flavobacterium_frigidarium_A8_bc54__testmultiplegenomes.RAST.CDS.4039

13. DTDP-4-Dehydrorhamnose 3, 5-Epimerase (TDPDRE), EC 5.1.3.13
   dTDP-4-dehydro-6-deoxy-alpha-D-glucose(2-) => dTDP-4-dehydro-6-deoxy-L-mannose(2-)  (cytosol)
   Genes: Flavobacterium_frigidarium_A8_bc54__testmultiplegenomes.RAST.CDS.1773

14. dTDP-6-deoxy-L-mannose:NADP+ 4-oxidoreductase (TDPDRR2)
   GDP-L-rhamnose + NADP+ <=> GDP-4-oxo-L-rhamnose + H+ + NADPH  (cytosol)
   Genes: Flavobacterium_frigidarium_A8_bc54__testmultiplegenomes.RAST.CDS.1774

15. Myristoyl-lipoteichoic acid synthesis n=24 linked glucose substituted (TECA2S140)
   Myristoyllipoteichoic acid (n=24), linked, unsubstituted + 24 UDPglucose <=> 24 H+ + Myristoyllipoteichoic acid (n=24), linked, glucose substituted + 24 UDP  (cytosol)
   Genes: Flavobacterium_frigidarium_A8_bc54__testmultiplegenomes.RAST.CDS.4039

16. Palmitoyl-lipoteichoic acid synthesis n=24 linked glucose substituted (TECA2S160)
   Palmitoyllipoteichoic acid (n=24), linked, unsubstituted + 24 UDPglucose <=> 24 H+ + Palmitoyllipoteichoic acid (n=24), linked, glucose substituted + 24 UDP  (cytosol)
   Genes: Flavobacterium_frigidarium_A8_bc54__testmultiplegenomes.RAST.CDS.4039

17. Stearoyl-lipoteichoic acsd synthesis n=24 linked glucose substituted (TECA2S180)
   Stearoyllipoteichoic acid (n=24), linked, unsubstituted + 24 UDPglucose <=> 24 H+ + Stearoyllipoteichoic acid (n=24), linked, glucose substituted + 24 UDP  (cytosol)
   Genes: Flavobacterium_frigidarium_A8_bc54__testmultiplegenomes.RAST.CDS.4039

18. Isotetradecanoyl-lipoteichoic acid synthesis n=24 linked glucose substituted (TECA2SI14)
   Isotetradecanoyllipoteichoic acid (n=24), linked, unsubstituted + 24 UDPglucose <=> 24 H+ + Isotetradecanoyllipoteichoic acid (n=24), linked, glucose substituted + 24 UDP  (cytosol)
   Genes: Flavobacterium_frigidarium_A8_bc54__testmultiplegenomes.RAST.CDS.4039

19. Isohexadecanoyl-lipoteichoic acid synthesis n=24 linked glucose substituted (TECA2SI16)
   Isohexadecanoyllipoteichoic acid (n=24), linked, unsubstituted + 24 UDPglucose <=> 24 H+ + Isohexadecanoyllipoteichoic acid (n=24), linked, glucose substituted + 24 UDP  (cytosol)
   Genes: Flavobacterium_frigidarium_A8_bc54__testmultiplegenomes.RAST.CDS.4039

20. UDP-N-acetylmuramoyl-L-alanyl-D-glutamyl-L-lysine:alanyl-D-alanine (UAAGLAA)
   D-Alanyl-D-alanine + ATP + UDP-N-acetylmuramoyl-L-alanyl-gamma-D-glutamyl-L-lysine <=> ADP + H+ + phosphate + UDP-N-acetylmuramoyl-L-alanyl-gamma-D-glutamyl-L-lysyl-D-alanyl-D-alanine  (cytosol)
   Genes: Flavobacterium_frigidarium_A8_bc54__testmultiplegenomes.RAST.CDS.1616 or Flavobacterium_frigidarium_A8_bc54__testmultiplegenomes.RAST.CDS.1232

21. phospho-N-acetylmuramoyl-pentapeptide-transferase (gamma-glutamate) (PAPPT2), EC 2.7.8.13
   UDP-N-acetylmuramoyl-L-alanyl-gamma-D-glutamyl-L-lysyl-D-alanyl-D-alanine + Undecaprenyl phosphate => Undecaprenyl-diphospho-N-acetylmuramoyl-L-alanyl-gamma-D-glutamyl-L-lysyl-D-alanyl-D-alanine + UMP  (cytosol)
   Genes: Flavobacterium_frigidarium_A8_bc54__testmultiplegenomes.RAST.CDS.144

22. UDP-N-acetylglucosamine-N-acetylmuramyl-(pentapeptide)pyrophosphoryl-undecaprenol N-acetylglucosamine transferase (UAGPT2), EC 2.4.1.227
   Undecaprenyl-diphospho-N-acetylmuramoyl-L-alanyl-gamma-D-glutamyl-L-lysyl-D-alanyl-D-alanine + UDP-N-acetyl-alpha-D-glucosamine(2-) => H+ + Undecaprenyl-diphospho-N-acetylmuramoyl-(N-acetylglucosamine)-L-alanyl-gamma-D-glutamyl-L-lysyl-D-alanyl-D-alanine + UDP  (cytosol)
   Genes: Flavobacterium_frigidarium_A8_bc54__testmultiplegenomes.RAST.CDS.139 or Flavobacterium_frigidarium_A8_bc54__testmultiplegenomes.RAST.CDS.138

23. UDP-N-acetylenolpyruvoylglucosamine reductase (UAPGR), EC 1.3.1.98
   H+ + NADPH + UDP-N-acetyl-3-O-(1-carboxyvinyl)-D-glucosamine => NADP+ + UDP-N-acetylmuramate  (cytosol)
   Genes: Flavobacterium_frigidarium_A8_bc54__testmultiplegenomes.RAST.CDS.1900

24. UDP-N-acetylmuramoyl-L-alanine synthetase (UAMAS), EC 6.3.2.8
   L-alanine + ATP + UDP-N-acetylmuramate => ADP + H+ + phosphate + UDP-N-acetylmuramoyl-L-alanine  (cytosol)
   Genes: Flavobacterium_frigidarium_A8_bc54__testmultiplegenomes.RAST.CDS.137

25. UDP-N-acetylmuramoyl-L-alanyl-D-glutamate synthetase (UAMAGS), EC 6.3.2.9
   ATP + D-Glutamate + UDP-N-acetylmuramoyl-L-alanine => ADP + H+ + phosphate + UDP-N-acetylmuramoyl-L-alanyl-D-glutamate  (cytosol)
   Genes: Flavobacterium_frigidarium_A8_bc54__testmultiplegenomes.RAST.CDS.143

26. UDP-N-acetylmuramoyl-L-alanyl-D-glutamyl-meso-2,6-diaminopimelate synthetase (UAAGDS), EC 6.3.2.13
   meso-2,6-Diaminoheptanedioate + ATP + UDP-N-acetylmuramoyl-L-alanyl-D-glutamate => ADP + H+ + phosphate + UDP-N-acetylmuramoyl-L-alanyl-D-gamma-glutamyl-meso-2,6-diaminopimelate  (cytosol)
   Genes: Flavobacterium_frigidarium_A8_bc54__testmultiplegenomes.RAST.CDS.145 or Flavobacterium_frigidarium_A8_bc54__testmultiplegenomes.RAST.CDS.146

27. UDP-N-acetylmuramoyl-L-alanyl-D-glutamyl-meso-2,6-diaminopimeloyl-D-alanyl-D-alanine synthetase (UGMDDS), EC 6.3.2.10
   D-Alanyl-D-alanine + ATP + UDP-N-acetylmuramoyl-L-alanyl-D-gamma-glutamyl-meso-2,6-diaminopimelate => ADP + H+ + phosphate + UDP-N-acetylmuramoyl-L-alanyl-D-glutamyl-meso-2,6-diaminopimeloyl-D-alanyl-D-alanine  (cytosol)
   Genes: Flavobacterium_frigidarium_A8_bc54__testmultiplegenomes.RAST.CDS.1232 or Flavobacterium_frigidarium_A8_bc54__testmultiplegenomes.RAST.CDS.1616

28. phospho-N-acetylmuramoyl-pentapeptide-transferase (meso-2,6-diaminopimelate) (PAPPT3), EC 2.7.8.13
   Undecaprenyl phosphate + UDP-N-acetylmuramoyl-L-alanyl-D-glutamyl-meso-2,6-diaminopimeloyl-D-alanyl-D-alanine => Undecaprenyl-diphospho-N-acetylmuramoyl-L-alanyl-D-glutamyl-meso-2,6-diaminopimeloyl-D-alanyl-D-alanine + UMP  (cytosol)
   Genes: Flavobacterium_frigidarium_A8_bc54__testmultiplegenomes.RAST.CDS.144

29. UDP-N-acetylglucosamine-N-acetylmuramyl-(pentapeptide)pyrophosphoryl-undecaprenol N-acetylglucosamine transferase (UAGPT3), EC 2.4.1.227
   UDP-N-acetyl-alpha-D-glucosamine(2-) + Undecaprenyl-diphospho-N-acetylmuramoyl-L-alanyl-D-glutamyl-meso-2,6-diaminopimeloyl-D-alanyl-D-alanine => H+ + Undecaprenyl-diphospho-N-acetylmuramoyl-(N-acetylglucosamine)-L-ala-D-glu-meso-2,6-diaminopimeloyl-D-ala-D-ala + UDP  (cytosol)
   Genes: Flavobacterium_frigidarium_A8_bc54__testmultiplegenomes.RAST.CDS.139 or Flavobacterium_frigidarium_A8_bc54__testmultiplegenomes.RAST.CDS.138

30. Peptidoglycan subunit synthesis (PEPGLY)
   Peptidoglycan polymer (n-1 subunits) + H+ + Undecaprenyl-diphospho-N-acetylmuramoyl-(N-acetylglucosamine)-L-ala-D-glu-meso-2,6-diaminopimeloyl-D-ala-D-ala => Peptidoglycan polymer (n subunits) + CO2 + Undecaprenyl diphosphate  (cytosol)

31. undecaprenyl-diphosphatase (UDCPDP)
   H2O + Undecaprenyl diphosphate => H+ + phosphate + Undecaprenyl phosphate  (cytosol)
   Genes: Flavobacterium_frigidarium_A8_bc54__testmultiplegenomes.RAST.CDS.548

32. UDP-N-acetylmuramoyl-L-alanyl-D-gamma-glutamyl-meso-2,6-diaminopimelate-D-alanine L,D-carboxypeptidase (UM4PCP)
   H2O + UDP-N-acetylmuramoyl-L-alanyl-D-gamma-glutamyl-meso-2,6-diaminopimelate-D-alanine => D-alanine + UDP-N-acetylmuramoyl-L-alanyl-D-gamma-glutamyl-meso-2,6-diaminopimelate  (cytosol)
   Genes: Flavobacterium_frigidarium_A8_bc54__testmultiplegenomes.RAST.CDS.801

33. URFGTT, EC 2.1.1.163, 2.1.1.201
   2-Octaprenyl-6-methoxy-1,4-benzoquinone + S-Adenosyl-L-methionine => 2-Octaprenyl-3-methyl-6-methoxy-1,4-benzoquinone + S-Adenosyl-L-homocysteine + H+  (cytosol)
   Genes: Flavobacterium_frigidarium_A8_bc54__testmultiplegenomes.RAST.CDS.1518